# Carubv10010303m.g targets

Organism: Capsella rubella
Source: PlantRegMap
Method: promoter motif matches that lie in conserved elements or pass the FunTFBS conservation filter

Targets with a functional binding site (FunTFBS) (27):
Carubv10020128m.g, Carubv10017168m.g, Carubv10011623m.g, Carubv10024257m.g, Carubv10007847m.g, Carubv10024144m.g, Carubv10001175m.g, Carubv10004633m.g, Carubv10017776m.g, Carubv10006442m.g, Carubv10007262m.g, Carubv10021988m.g, Carubv10025415m.g, Carubv10014520m.g, Carubv10022776m.g, Carubv10019452m.g, Carubv10020352m.g, Carubv10006653m.g, Carubv10028528m.g, Carubv10012300m.g, Carubv10012759m.g, Carubv10016395m.g, Carubv10008393m.g, Carubv10012297m.g, Carubv10005555m.g,
Carubv10017032m.g, Carubv10022434m.g

Targets with a motif in a conserved element (129):
Carubv10000471m.g, Carubv10000643m.g, Carubv10000921m.g, Carubv10002007m.g, Carubv10002071m.g, Carubv10002460m.g, Carubv10002465m.g, Carubv10003101m.g, Carubv10003296m.g, Carubv10003331m.g, Carubv10003563m.g, Carubv10003596m.g, Carubv10003703m.g, Carubv10003752m.g, Carubv10003760m.g, Carubv10003789m.g, Carubv10003896m.g, Carubv10003979m.g, Carubv10004041m.g, Carubv10004303m.g, Carubv10004493m.g, Carubv10004673m.g, Carubv10004739m.g, Carubv10004917m.g, Carubv10005140m.g,
Carubv10005253m.g, Carubv10005355m.g, Carubv10005792m.g, Carubv10005890m.g, Carubv10006072m.g, Carubv10006168m.g, Carubv10006178m.g, Carubv10006429m.g, Carubv10006728m.g, Carubv10007131m.g, Carubv10007157m.g, Carubv10007462m.g, Carubv10007507m.g, Carubv10007538m.g, Carubv10008351m.g, Carubv10008372m.g, Carubv10008568m.g, Carubv10008764m.g, Carubv10008936m.g, Carubv10009397m.g, Carubv10009508m.g, Carubv10009714m.g, Carubv10010045m.g, Carubv10010469m.g, Carubv10011419m.g,
Carubv10011564m.g, Carubv10011922m.g, Carubv10011981m.g, Carubv10012029m.g, Carubv10012511m.g, Carubv10012642m.g, Carubv10012760m.g, Carubv10012874m.g, Carubv10012922m.g, Carubv10013121m.g, Carubv10013173m.g, Carubv10013274m.g, Carubv10013336m.g, Carubv10013603m.g, Carubv10013605m.g, Carubv10013625m.g, Carubv10014193m.g, Carubv10014609m.g, Carubv10014684m.g, Carubv10014751m.g, Carubv10014888m.g, Carubv10014900m.g, Carubv10014970m.g, Carubv10014987m.g, Carubv10015052m.g,
Carubv10015088m.g, Carubv10015142m.g, Carubv10015244m.g, Carubv10015302m.g, Carubv10015463m.g, Carubv10015584m.g, Carubv10015693m.g, Carubv10015819m.g, Carubv10016465m.g, Carubv10016892m.g, Carubv10016962m.g, Carubv10017354m.g, Carubv10017483m.g, Carubv10018227m.g, Carubv10018814m.g, Carubv10018821m.g, Carubv10019088m.g, Carubv10019094m.g, Carubv10019234m.g, Carubv10019485m.g, Carubv10020770m.g, Carubv10021451m.g, Carubv10021491m.g, Carubv10021603m.g, Carubv10021828m.g,
Carubv10021904m.g, Carubv10022181m.g, Carubv10022205m.g, Carubv10022346m.g, Carubv10022799m.g, Carubv10022977m.g, Carubv10023079m.g, Carubv10023195m.g, Carubv10023669m.g, Carubv10023795m.g, Carubv10023845m.g, Carubv10024284m.g, Carubv10024915m.g, Carubv10024936m.g, Carubv10025061m.g, Carubv10025258m.g, Carubv10025451m.g, Carubv10025776m.g, Carubv10026427m.g, Carubv10026763m.g, Carubv10027046m.g, Carubv10027070m.g, Carubv10027087m.g, Carubv10027093m.g, Carubv10027223m.g,
Carubv10027563m.g, Carubv10027667m.g, Carubv10028017m.g, Carubv10028230m.g
